Organism: Coffea canephora
Source: MapMan bin assignment (PLAZA 5.0)

Genes assigned to this bin (1):
- Cc02_g30030

MapMan bin: Chromatin organisation > nucleosome remodeling > INO80 chromatin remodeling complex > component IES6
Identifier: 12.4.3.4
Parent bin: Chromatin organisation > nucleosome remodeling > INO80 chromatin remodeling complex
